# Nonribosomal peptide structures - Leptotrichia wadei
KEGG pathway lwd01054
Organism: Leptotrichia wadei (Prokaryotes > Bacteria > Fusobacteriota > Leptotrichia)
Derived from the reference map by orthology, which does not show that the pathway is active here.
Class: Metabolism > Metabolism of terpenoids and polyketides

Genes
- JCM16777_0494: aspartate racemase [K01779; EC 5.1.1.13]

Compounds on the reference map, across all species
L-Serine; Viomycin; Bleomycin B2; Microcystin LR; Gramicidin S; Pristinamycin IA; Mycosubtilin; Tyrocidine; Fengycin; Surfactin; Lichenysin D; Iturin A; Bacillomycin D; Syringomycin; Bacitracin A; Aminomalonyl-[acp]; Colibactin
